# LOC106334628 targets

Organism: Brassica oleracea
Source: PlantRegMap

Genes with the motif in their promoter (685):
LOC106302653, LOC106315853, LOC106298472, LOC106323282, LOC106298295, LOC106295754, LOC106302569, LOC106330586, LOC106328202, LOC106328158, LOC106310788, LOC106336518, LOC106308456, LOC106321925, LOC106306459, LOC106322960, LOC106308041, LOC106297406, LOC106295050, LOC106293186, LOC106294383, LOC106292746, LOC106317209, LOC106312500, LOC106333975,
LOC106340308, LOC106307335, LOC106339985, LOC106308759, LOC106327094, LOC106326695, LOC106312767, LOC106311636, LOC106303378, LOC106344906, LOC106323338, LOC106336965, LOC106315902, LOC106324200, LOC106301800, LOC106292538, LOC106297471, LOC106302760, LOC106317801, LOC106339993, LOC106329801, LOC106316833, LOC106320109, LOC106314649, LOC106307476,
LOC106334674, LOC106342951, LOC106339234, LOC106340989, LOC106333221, LOC106297998, LOC106302403, LOC106330805, LOC106313470, LOC106344019, LOC106333862, LOC106319605, LOC106341929, LOC106316438, LOC106343429, LOC106312956, LOC106344483, LOC106328095, LOC106320796, LOC106314521, LOC106309793, LOC106329002, LOC106319834, LOC106297252, LOC106343883,
LOC106338254, LOC106329389, LOC106331518, LOC106343925, LOC106336760, LOC106329662, LOC106307259, LOC106314177, LOC106314573, LOC106319032, LOC106335637, LOC106319407, LOC106323298, LOC106315127, LOC106318618, LOC106314668, LOC106331416, LOC106333090, LOC106317926, LOC106330564, LOC106295743, LOC106342869, LOC106312266, LOC106309647, LOC106336134,
LOC106307950, LOC106295878, LOC106307382, LOC106339464, LOC106328385, LOC106327327, LOC106300387, LOC106300773, LOC106312050, LOC106332997, LOC106325543, LOC106338183, LOC106331872, LOC106304602, LOC106296369, LOC106302443, LOC106338236, LOC106340890, LOC106297376, LOC106299917, LOC106339101, LOC106332380, LOC106299317, LOC106310147, LOC106327154,
LOC106340111, LOC106325542, LOC106336317, LOC106310372, LOC106297127, LOC106329803, LOC106328844, LOC106332860, LOC106338660, LOC106295915, LOC106308588, LOC106321580, LOC106315339, LOC106321080, LOC106312986, LOC106298191, LOC106297265, LOC106325578, LOC106323634, LOC106302791, LOC106301079, LOC106325462, LOC106300114, nad1, LOC106294863,
LOC106324132, LOC106317096, TRNAS-GCU, LOC106307095, LOC106318631, LOC106332856, LOC106316402, LOC106320886, LOC106302585, LOC106319383, LOC106301713, LOC106306380, LOC106309361, LOC106314168, LOC106333725, LOC106323525, LOC106322838, LOC106315516, LOC106317115, LOC106324103, LOC106300357, LOC106331562, LOC106293462, TRNAW-CCA, LOC106316492,
LOC106322591, LOC106330260, LOC106301792, LOC106328932, LOC106338384, LOC106328914, LOC106342894, LOC106305246, LOC106323470, LOC106319220, LOC106330725, LOC106300344, LOC106300859, LOC106299916, LOC106297654, LOC106331100, LOC106300997, LOC106301594, LOC106305767, LOC106314322, LOC106318439, LOC106304222, LOC106302696, LOC106309202, LOC106339276,
LOC106312556, LOC106304604, LOC106323024, LOC106328176, LOC106319189, LOC106333522, LOC106297482, LOC106336040, LOC106341173, LOC106323342, LOC106326803, LOC106295583, LOC106293448, LOC106315060, LOC106337810, LOC106292814, LOC106297464, LOC106301032, LOC106313436, LOC106339806, LOC106292756, LOC106340900, LOC106328577, LOC106330684, LOC106319621,
LOC106338824, LOC106314205, LOC106292675, LOC106316351, LOC106322177, LOC106331341, LOC106296426, LOC106317800, LOC106342831, LOC106298986, LOC106296583, LOC106337431, LOC106344570, LOC106324293, LOC106295688, LOC106314657, LOC106338197, LOC106325541, LOC106311561, LOC106305067, LOC106342949, LOC106339041, LOC106303188, LOC106303056, LOC106318071,
LOC106307582, LOC106301077, LOC106294404, LOC106344874, LOC106320261, LOC106302655, LOC106330703, LOC106340381, LOC106334484, LOC106329495, LOC106318183, LOC106297181, LOC106334442, LOC106311594, LOC106306589, LOC106312927, LOC106296905, LOC106307226, LOC106332366, LOC106338743, LOC106320516, LOC106309379, LOC106333231, LOC106339289, LOC106309151,
LOC106309178, LOC106302823, LOC106303662, LOC106325535, LOC106326154, LOC106334657, LOC106296719, LOC106333133, LOC106342489, LOC106302719, LOC106320264, LOC106306330, LOC106324058, LOC106330423, LOC106293051, LOC106297537, LOC106299053, LOC106342858, LOC106343733, LOC106320729, LOC106314524, LOC106318912, LOC106314602, LOC106293205, LOC106308639,
LOC106332320, LOC106343877, LOC106345038, LOC106292905, LOC106302323, LOC106300365, LOC106326164, LOC106297628, LOC106344555, LOC106330233, LOC106342052, LOC106311803, LOC106342493, LOC106310461, LOC106322746, LOC106338846, LOC106311495, LOC106308498, LOC106306075, LOC106320304, LOC106304077, LOC106301714, LOC106342984, LOC106292773, LOC106326701,
LOC106328354, LOC106320859, LOC106296904, LOC106318526, LOC106336514, rrn18, LOC106301040, LOC106295858, LOC106312267, LOC106329418, TRNAK-UUU, LOC106297402, LOC106337396, LOC106333197, LOC106295195, LOC106295925, LOC106318194, LOC106311968, LOC106334351, LOC106311633, LOC106330591, LOC106324346, LOC106314813, LOC106315306, LOC106338920,
LOC106298052, LOC106323681, LOC106323126, LOC106322088, LOC106334599, LOC106292518, LOC106313375, LOC106324119, LOC106303779, LOC106312258, LOC106305838, LOC106315861, LOC106318350, LOC106331098, LOC106324123, LOC106338529, LOC106318636, LOC106323398, LOC106339991, LOC106325665, LOC106322452, LOC106336241, LOC106341506, LOC106338224, LOC106335714,
LOC106339353, LOC106336614, TRNAQ-CUG, LOC106297958, LOC106309249, LOC106326004, LOC106321405, LOC106305199, LOC106337729, LOC106309228, LOC106336535, LOC106314337, LOC106294922, LOC106320687, LOC106312756, LOC106342327, LOC106327331, LOC106326036, LOC106313163, LOC106333357, LOC106316754, LOC106301901, LOC106315742, LOC106300999, LOC106327439,
LOC106335815, LOC106312227, LOC106320152, LOC106308510, LOC106334910, LOC106298070, LOC106332909, LOC106312541, LOC106336643, LOC106330907, LOC106344227, LOC106344202, LOC106335744, LOC106320964, LOC106318206, LOC106314512, LOC106313935, LOC106301624, LOC106318264, LOC106297323, LOC106327980, LOC106335777, LOC106322098, LOC106316788, LOC106319272,
LOC106292901, LOC106324713, LOC106329456, LOC106294049, LOC106332691, LOC106343400, LOC106301000, LOC106308997, LOC106341389, LOC106303754, LOC106335784, LOC106299578, LOC106311238, LOC106319927, LOC106334483, LOC106334271, LOC106328235, LOC106308960, LOC106324215, LOC106336055, LOC106330053, LOC106321258, LOC106323943, LOC106315811, LOC106323478,
LOC106303284, LOC106306735, LOC106311809, LOC106301918, LOC106333259, LOC106336857, LOC106343960, LOC106294001, LOC106310721, LOC106336099, LOC106339586, LOC106337859, LOC106318054, LOC106299086, LOC106336339, LOC106344345, LOC106301256, LOC106335932, LOC106325530, LOC106324118, LOC106320719, LOC106343404, LOC106321604, LOC106338361, LOC106299504,
LOC106316100, LOC106292634, LOC106340063, LOC106338752, LOC106316498, LOC106303179, LOC106295035, LOC106320142, LOC106334718, LOC106314790, LOC106292603, LOC106326774, LOC106334197, LOC106340273, LOC106326930, LOC106334368, LOC106326894, LOC106321136, LOC106319588, LOC106309248, LOC106297521, LOC106294037, LOC106302510, LOC106308890, LOC106297988,
LOC106310069, LOC106301748, LOC106317925, LOC106317812, LOC106307500, LOC106344975, LOC106310958, LOC106297440, orf161, LOC106336932, LOC106331806, LOC106334112, LOC106337804, LOC106293256, LOC106310085, LOC106324062, LOC106307318, LOC106312785, LOC106303718, LOC106309783, TRNAP-AGG, LOC106332854, LOC106319435, LOC106331724, LOC106326904,
LOC106292443, LOC106314287, LOC106312366, LOC106320975, LOC106336391, LOC106322717, LOC106322099, LOC106340179, LOC106342853, LOC106310327, LOC106292354, LOC106317206, LOC106311571, LOC106294170, LOC106304661, LOC106312277, LOC106339320, LOC106331818, LOC106341828, LOC106296229, LOC106319457, LOC106326880, LOC106314785, LOC106330097, LOC106296624,
LOC106297146, LOC106341773, TRNAG-GCC, LOC106298944, LOC106337385, LOC106296223, LOC106312249, LOC106325170, LOC106336184, LOC106339404, LOC106315808, LOC106297476, LOC106331153, LOC106298254, LOC106310158, LOC106318001, LOC106320410, LOC106294807, LOC106335631, LOC106299643, LOC106306135, LOC106338181, LOC106307696, LOC106341398, LOC106312183,
LOC106320205, LOC106309392, LOC106312436, LOC106321335, LOC106320095, LOC106321845, LOC106314626, LOC106292298, LOC106308491, LOC106336927, LOC106324561, LOC106295870, LOC106307685, LOC106342758, LOC106305595, LOC106314499, orf448, LOC106342314, LOC106300653, LOC106306134, LOC106293567, LOC106343801, TRNAL-CAA, LOC106343553, LOC106298911,
LOC106334236, LOC106308580, LOC106330891, LOC106339500, LOC106341928, LOC106335979, LOC106297185, LOC106302809, LOC106329250, LOC106328982, LOC106310960, LOC106302869, LOC106340752, LOC106342172, LOC106331560, LOC106317054, LOC106330625, LOC106344165, LOC106339390, LOC106295261, LOC106330162, LOC106298784, LOC106314048, LOC106300066, LOC106323291,
LOC106323683, LOC106308252, LOC106332477, LOC106296205, LOC106307557, LOC106303486, LOC106302538, LOC106323495, LOC106293123, LOC106329276, LOC106337924, LOC106320900, LOC106335410, LOC106327922, LOC106333400, LOC106344930, LOC106336459, LOC106309546, LOC106300506, LOC106319208, LOC106331686, LOC106299737, LOC106344190, LOC106301055, LOC106315051,
LOC106306382, LOC106309642, LOC106300974, LOC106317791, LOC106312191, LOC106337111, orf100b, LOC106333189, LOC106301258, LOC106296558, LOC106332272, LOC106332303, LOC106335937, LOC106304118, LOC106335071, LOC106331082, LOC106306563, LOC106294194, LOC106308765, LOC106317517, LOC106308947, LOC106305310, LOC106308591, LOC106309975, LOC106318790,
LOC106309990, LOC106344655, LOC106302535, LOC106341702, LOC106331326, LOC106316851, LOC106299527, LOC106339141, LOC106309403, LOC106304460
